# 918350 targets

Organism: Arabidopsis lyrata
Source: PlantRegMap
Method: promoter scan with the factor's binding motif, no further support

Genes with the motif in their promoter (321):
312882, 313173, 313537, 314223, 314327, 316127, 316170, 316182, 317116, 317521, 318850, 319696, 319889, 320045, 320279, 320641, 322019, 326708, 327291, 327610, 328084, 329281, 329483, 331872, 333104,
333729, 335101, 335156, 335524, 335550, 336147, 336568, 337099, 337341, 337919, 338454, 339406, 343514, 344248, 344684, 345475, 347510, 349578, 351013, 351250, 352297, 353574, 354749, 355248, 358466,
470386, 470465, 470467, 470469, 470861, 471437, 471438, 471687, 472130, 472396, 472840, 473029, 473046, 473467, 473523, 473550, 473553, 473889, 474623, 474822, 474857, 474999, 475079, 475298, 475439,
475744, 475826, 476379, 476621, 476868, 477337, 477338, 477486, 477544, 477706, 478516, 479118, 479436, 479867, 479992, 480071, 480175, 480280, 480536, 481007, 481014, 481251, 482258, 483223, 483597,
483871, 484066, 484418, 485062, 485391, 485414, 485528, 486320, 486418, 486699, 486846, 486976, 487117, 487166, 487631, 487674, 487766, 488279, 488387, 488808, 489241, 489244, 489583, 489715, 489751,
489767, 490077, 490225, 490236, 490559, 491067, 491070, 491335, 491584, 491957, 492160, 492192, 492485, 492640, 492797, 492891, 493879, 494036, 494041, 494441, 494882, 494886, 494961, 495010, 495358,
496148, 496364, 496451, 496525, 496601, 496828, 497423, 887537, 888512, 888630, 888860, 889689, 889734, 890708, 890779, 891144, 891298, 892227, 894928, 896297, 896301, 896329, 897626, 898136, 898391,
899271, 899667, 900355, 900382, 904035, 905418, 905626, 905715, 906050, 906174, 906449, 906461, 906745, 906880, 907180, 907708, 907730, 907917, 907926, 908250, 911297, 912745, 913255, 913405, 913553,
914084, 914860, 915023, 915117, 915144, 915186, 915202, 915259, 915324, 916255, 916353, 917031, 917075, 917774, 917947, 918532, 919082, 919122, 919411, 919878, 919980, 920084, 920406, 920476, 920834,
921951, 922442, 922695, 922868, 923017, 923031, 923100, 924005, 924010, 924120, 924354, 924828, 924919, 925041, 925077, 925196, 925249, 925981, 925994, 926207, 926321, 926322, 926491, 926705, 926858,
926864, 927190, 927331, 927762, 927788, 928063, 928310, 928450, 928580, 929390, 930058, 930399, 930407, 930482, 930522, 931758, 932458, 932497, 932499, 932873, 932946, 933524, 933952, 934209, 936004,
936543, 936615, 936616, 938748, 938817, 940094, 940390, 940847, 941132, 941471, 941602, 942244, 942284, 942744, 942788, 943009, 943042, 943152, 943231, 943400, 943470, 943471, 944007, 944439, 944477,
944727, 945375, 945458, 946652, 946673, 946737, 946833, 946862, 946863, 947100, 948269, 948538, 948844, 948905, 948906, 949189, 949298, 951844, 952388, 952635, 952661
